Purine salvage in Lonsdalea britannica 477

Genome GCF_003515985.1 (Gammaproteobacteria); 4 of 5 orthologous groups present.

- DeoD, Purine-nucleoside phosphorylase (COG0813; EC 2.4.2.1): CKQ53_RS08085 (WP_085651619.1, 239 aa)
  (1) a purine D-ribonucleoside + phosphate = a purine nucleobase + alpha-D-ribose 1-phosphate. (2) a purine 2'-deoxy-D-ribonucleoside + phosphate = a purine nucleobase + 2-deoxy-alpha-D-ribose 1-phosphate
- XapA, Purine nucleoside phosphorylase (COG0005; EC 2.4.2.1): CKQ53_RS11730 (WP_085651955.1, 275 aa)
  (1) a purine D-ribonucleoside + phosphate = a purine nucleobase + alpha-D-ribose 1-phosphate. (2) a purine 2'-deoxy-D-ribonucleoside + phosphate = a purine nucleobase + 2-deoxy-alpha-D-ribose 1-phosphate
- Apt, Adenine/guanine phosphoribosyltransferases (COG0503; EC 2.4.2.7): CKQ53_RS01445 (WP_026739764.1, 152 aa), CKQ53_RS09925 (WP_026738858.1, 181 aa)
  AMP + diphosphate = 5-phospho-alpha-D-ribose 1-diphosphate + adenine
- HptA, Hypoxanthine-guanine phosphoribosyltransferase (COG0634; EC 2.4.2.8): CKQ53_RS00555 (WP_085651240.1, 176 aa)
  IMP + diphosphate = hypoxanthine + 5-phospho-alpha-D-ribose 1-diphosphate
Not found in this genome: Hpt1 (COG2236)
